# Cyanoamino acid metabolism - Kerstersia gyiorum
KEGG pathway kgy00460
Organism: Kerstersia gyiorum (Prokaryotes > Bacteria > Betaproteobacteria > Kerstersia)
The steps and any description are KEGG's general ones. This genome's genes are matched to them by orthology.
Class: Metabolism > Metabolism of other amino acids

## Reactions
alpha-Aminopropiononitrile => Alanine. alpha-Aminopropiononitrile + 2 H2O <=> Alanine + Ammonia (R03542, EC 3.5.5.1). Catalysed by nitrilase: EHF36_09760.
gamma-Amino-gamma-cyanobutanoate => Glutamate. gamma-Amino-gamma-cyanobutanoate + 2 H2O <=> Glutamate + Ammonia (R01887, EC 3.5.5.1). Catalysed by nitrilase: EHF36_09760.
L-Asparagine => L-Aspartate. L-Asparagine + H2O <=> L-Aspartate + Ammonia (R00485, EC 3.5.1.1). Catalysed by L-asparaginase: EHF36_17255.
3-Cyano-L-alanine => gamma-Glutamyl-beta-cyanoalanine. 3-Cyano-L-alanine + L-Glutamate <=> gamma-Glutamyl-beta-cyanoalanine + H2O (R03970, EC 2.3.2.2). Catalysed by gamma-glutamyltranspeptidase / glutathione hydrolase: ggt (EHF36_04240).
3-Aminopropiononitrile => gamma-Glutamyl-beta-aminopropiononitrile. 3-Aminopropiononitrile + L-Glutamate <=> gamma-Glutamyl-beta-aminopropiononitrile + H2O (R03971, EC 2.3.2.2). Catalysed by gamma-glutamyltranspeptidase / glutathione hydrolase: ggt.
Glycine <=> L-Serine. 5,10-Methylenetetrahydrofolate + Glycine + H2O <=> Tetrahydrofolate + L-Serine (R00945, EC 2.1.2.1). Catalysed by glycine hydroxymethyltransferase: EHF36_01050, EHF36_14840.
